EMBL GEMs Bacillus solani FJAT 18043: Exchange and demand reactions
Organism: Bacillus solani FJAT 18043
173 reactions.

Boundary reactions, extracellular space, both ways: D-Glucose; H2O; H+; 2 Hydroxymethyl phenol; 2-Phosphoglycolate; L-Leucine; 3-Methylbutanoic acid; L-alanine-D-glutamate-meso-2,6-diaminoheptanedioate; 4-Hydroxybenzaldehyde; 4-Hydroxybenzoate; L-Alanine; Chloride; Dextrin; L-Arabinose; L Arabinitol; 4-Aminobutanoate; Acetoacetate; Acetaldehyde; N-Acetyl-D-glucosamine; Acetate; Choline; Phosphate; Riboflavin; Ammonium; L-Malate; D-Alanyl-D-alanine; L-Asparagine; L-Cysteine; D-Alanine; L-Glutamine; Glycine; L-Serine; L-Threonine; L-Arginine; Allantoin; Cys-Gly; Maltotriose; N-Acetyl-D-glucosamine(anhydrous)N-Acetylmuramic acid; Fe3+; Arbutin; L-Lysine; L-Aspartate; L-Phenylalanine; Potassium; L-Proline; Beta-Alanine; Cellobiose; Methanol; Alpha Methyl D glucoside; Beta Methylglucoside; R R 2 3 Butanediol; Butanol; Butyrate (n-C4:0); Benzaldehyde; Benzoate; Calcium; 1,5-Diaminopentane; Catechol; Cellulose (n=6 repeating units); Citrate; Magnesium; Mn2+; Co2+; Zinc; Succinate; Formate; Oxalate; CO2; L-Carnitine; Cytosine; Cu2+; O2; L-Glutamate; Cytidine; Decanoate (n-C10:0); Deoxycytidine; Deoxyribose; D-Serine; D-Galacturonate; Octadecenoate (n-C18:1); Tetradecanoate (n-C14:0); Ethanolamine; Ethanol; H2; Fe2+; Enterochelin; Fe-enterobactin; D-Fructose; Fumarate; D-Galactose; Galactitol; D-Glucosamine; Reduced glutathione; D Gluconate; D-Glucarate; D-Glucuronate; Glycerol 3-phosphate; Glycine betaine; Glycolate; Glycerol; Oxidized glutathione; Hydrogen peroxide; Guanine; Hydrogen sulfide; Protoheme; Hexanesulfonate; L-Histidine; 4-Hydroxyphenylacetate; Hydroquinone; Hypoxanthine; Taurine; Indole 3 acetaldehyde; L-Isoleucine; Myo-Inositol; Lactose; L-Lactate; D-Malate; Maltoheptaose; Two linked disacharide pentapeptide murein units (uncrosslinked, middle of chain); Two disacharide linked murein units, pentapeptide crosslinked tetrapeptide (A2pm->D-ala) (middle of chain); Two disacharide linked murein units, pentapeptide corsslinked tripeptide (A2pm->A2pm) (middle of chain); Three linked disacharide pentapeptide murein units (uncrosslinked, middle of chain); Three disacharide linked murein units (pentapeptide crosslinked tetrapeptide (A2pm->D-ala) tetrapeptide corsslinked tetrapeptide (A2pm->D-ala)) (middle of chain); Two disacharide linked murein units, tetrapeptide corsslinked tetrapeptide (A2pm->D-ala) (middle of chain); Three disacharide linked murein units (tetrapeptide crosslinked tetrapeptide (A2pm->D-ala) & tetrapeptide corsslinked tetrapeptide (A2pm->D-ala)) (middle of chain); Two linked disacharide pentapeptide and tetrapeptide murein units (uncrosslinked, middle of chain); Two linked disacharide tetrapeptide murein units (uncrosslinked, middle of chain); Two linked disacharide tetrapeptide and tripeptide murein units (uncrosslinked, middle of chain); Two linked disacharide pentapeptide and tripeptide murein units (uncrosslinked, middle of chain); Melibiose; L-Methionine; L Methionine S oxide; Molybdate; Undecaprenyl-diphospho-N-acetylmuramoyl-(N-acetylglucosamine)-L-ala-D-glu-meso-2,6-diaminopimeloyl-D-ala-D-ala; Undecaprenyl diphosphate; Nitrous oxide; NMN; Nitrite; Nitrate; Nitric oxide; Uridine; Undecaprenyl diphosphate galactose-rhamnose-mannose-abequose-acetyl; Octanoate (n-C8:0); Phenylacetic acid; (R)-Pantothenate; Propionate (n-C3:0); Phenylpropanoate; L-Prolinylglycine; Putrescine; Pullulan (n=1200 repeat units, alpha-1,4 and alph-1,6 bounds).
Boundary reactions, extracellular space, both ways: Pyruvate; Sulfate; Urate; L-Tryptophan; L-Tyrosine; L-Valine; Raffinose; Spermidine; D-Ribose; Salicin; Shikimate; Sulfur; Sucrose; L-tartrate; Thiamin; Thymidine; Toluene; Undecaprenyl phosphate; Uracil; Xanthine.
Boundary reactions, cytosol, leaves the system: Bis-molybdopterin guanine dinucleotide; 4-hydroxy-5-methyl-3(2H)-furanone; Oxamate.